One subsystem of EMBL GEMs Clostridium chromiireducens DSM 23318, a genome-scale metabolic model of Clostridium chromiireducens DSM 23318: 96 reactions and 100 genes.
The model file names no subsystems; reactions are grouped by the subsystem or pathway that their identifiers have in BiGG, VMH, KEGG or MetaCyc, so a group may be only a fragment of its pathway.

- Apoprotein + CoA => Acyl carrier protein + H+ + Adenosine 3',5'-bisphosphate in the cytosol. Acyl-carrier protein synthase (EC 2.7.8.7), encoded by WP_079437949.1.
- Chorismate + L-Glutamine => 4-amino-4-deoxychorismate + L-Glutamate in the cytosol. 4-amino-4-deoxychorismate synthase (EC 2.6.1.85), encoded by WP_079441978.1 and WP_079441979.1.
- 4-amino-4-deoxychorismate => 4-Aminobenzoate + H+ + Pyruvate in the cytosol. 4-aminobenzoate synthase (EC 4.1.3.38), encoded by WP_079439889.1 or WP_079441980.1.
- Glyceraldehyde 3-phosphate + H+ + Pyruvate => CO2 + 1-deoxy-D-xylulose 5-phosphate in the cytosol. 1-deoxy-D-xylulose 5-phosphate synthase (EC 2.2.1.7), encoded by WP_079439519.1.
- 1-deoxy-D-xylulose 5-phosphate + H+ + NADPH => 2-C-methyl-D-erythritol 4-phosphate + NADP+ in the cytosol. 1-deoxy-D-xylulose reductoisomerase (EC 1.1.1.267), encoded by WP_079438277.1.
- 2-C-methyl-D-erythritol 4-phosphate + CTP + H+ => 4-(cytidine 5'-diphospho)-2-C-methyl-D-erythritol + Diphosphate in the cytosol. 2-C-methyl-D-erythritol 4-phosphate cytidylyltransferase (EC 2.7.7.60), encoded by WP_079437615.1 or WP_079438750.1.
- 4-(cytidine 5'-diphospho)-2-C-methyl-D-erythritol + ATP => 2-phospho-4-(cytidine 5'-diphospho)-2-C-methyl-D-erythritol + ADP + H+ in the cytosol. 4-(cytidine 5'-diphospho)-2-C-methyl-D-erythritol kinase (EC 2.7.1.148), encoded by WP_079438928.1.
- 2-phospho-4-(cytidine 5'-diphospho)-2-C-methyl-D-erythritol => 2-C-methyl-D-erythritol 2,4-cyclodiphosphate + CMP in the cytosol. 2-C-methyl-D-erythritol 2,4-cyclodiphosphate synthase (EC 4.6.1.12), encoded by WP_079442439.1.
- 2-C-methyl-D-erythritol 2,4-cyclodiphosphate + NADH => 1-hydroxy-2-methyl-2-(E)-butenyl 4-diphosphate + H2O + NAD+ in the cytosol. 2C-methyl-D-erythritol 2,4 cyclodiphosphate dehydratase, encoded by WP_079438275.1 or WP_079442283.1.
- H+ + 1-hydroxy-2-methyl-2-(E)-butenyl 4-diphosphate + NADH => Dimethylallyl diphosphate + H2O + NAD+ in the cytosol. 1-hydroxy-2-methyl-2-(E)-butenyl 4-diphosphate reductase (dmpp) (EC 1.17.1.2), encoded by WP_079442018.1.
- Dimethylallyl diphosphate + Isopentenyl diphosphate => Geranyl diphosphate + Diphosphate in the cytosol. Dimethylallyltranstransferase (EC 2.5.1.1), encoded by WP_079438183.1 or WP_079439520.1.
- Geranyl diphosphate + Isopentenyl diphosphate => Farnesyl diphosphate + Diphosphate in the cytosol. Geranyltranstransferase (EC 2.5.1.10), encoded by WP_079438183.1 or WP_079439520.1.
- Farnesyl diphosphate + 5 Isopentenyl diphosphate => All-trans-Octaprenyl diphosphate + 5 Diphosphate in the cytosol. Octaprenyl pyrophosphate synthase (EC 2.5.1.90), no gene assigned.
- 1,4-Dihydroxy-2-naphthoate + All-trans-Octaprenyl diphosphate => 2-Demethylmenaquinone 8 + CO2 + H+ + Diphosphate in the cytosol. 1,4-dihydroxy-2-naphthoate octaprenyltransferase, no gene assigned.
- 2-Demethylmenaquinone 8 + S-Adenosyl-L-methionine => S-Adenosyl-L-homocysteine + H+ + Menaquinone 8 in the cytosol. S-adenosylmethione:2-demethylmenaquinone methyltransferase, encoded by WP_079441509.1 or WP_079441528.1.
- Farnesyl diphosphate + 8 Isopentenyl diphosphate => 8 Diphosphate + Undecaprenyl diphosphate in the cytosol. Undecaprenyl diphosphate synthase (EC 2.5.1, 2.5.1.31, 2.5.1.), encoded by WP_079438279.1 or WP_079441843.1.
- H+ + 1-hydroxy-2-methyl-2-(E)-butenyl 4-diphosphate + NADH => H2O + Isopentenyl diphosphate + NAD+ in the cytosol. 1-hydroxy-2-methyl-2-(E)-butenyl 4-diphosphate reductase (ipdp) (EC 1.17.1.2), encoded by WP_079442018.1.
- ATP + L-Cysteine + 1-deoxy-D-xylulose 5-phosphate + L-Tyrosine => 4-Methyl-5-(2-phosphoethyl)-thiazole + L-Alanine + AMP + CO2 + H+ + H2O + Diphosphate + 4-Hydroxy-benzyl alcohol in the cytosol. Thiazole phosphate synthesis, encoded by WP_079438416.1 or WP_079438417.1 or WP_079441855.1 or (WP_079440551.1 and WP_079442182.1).
- 2-Methyl-4-amino-5-hydroxymethylpyrimidine diphosphate + 4-Methyl-5-(2-phosphoethyl)-thiazole + H+ => Diphosphate + Thiamin monophosphate in the cytosol. Thiamine-phosphate diphosphorylase (EC 2.5.1.3), encoded by WP_079439350.1 or WP_079441674.1.
- ATP + Thiamin monophosphate => ADP + Thiamine diphosphate in the cytosol. Thiamine-phosphate kinase (EC 2.7.4.16), no gene assigned.
- ATP + Dihydropteroate + L-Glutamate => ADP + 7,8-Dihydrofolate + H+ + Phosphate in the cytosol. Dihydrofolate synthase (EC 6.3.2.17), encoded by WP_079439615.1.
- 7,8-Dihydrofolate + H+ + NADPH <=> NADP+ + 5,6,7,8-Tetrahydrofolate in the cytosol. Dihydrofolate reductase (EC 1.5.1.3), encoded by WP_079438082.1 or WP_079438237.1.
- ATP + L-Glutamate + TRNA (Glu) => AMP + L-Glutamyl-tRNA(Glu) + Diphosphate in the cytosol. Glutamyl-tRNA synthetase (EC 6.1.1.24), encoded by WP_079438387.1.
- L-Glutamyl-tRNA(Glu) + H+ + NADPH => L-Glutamate 1-semialdehyde + NADP+ + TRNA (Glu) in the cytosol. Glutamyl-tRNA reductase (EC 1.2.1.70), encoded by WP_079441844.1.
- L-Glutamate 1-semialdehyde <=> 5-Amino-4-oxopentanoate in the cytosol. Glutamate-1-semialdehyde aminotransferase (EC 5.4.3.8), encoded by WP_079442402.1.
- 2 5-Amino-4-oxopentanoate => H+ + 2 H2O + Porphobilinogen in the cytosol. Porphobilinogen synthase (EC 4.2.1.24), encoded by WP_079441848.1.
- H2O + 4 Porphobilinogen => Hydroxymethylbilane + 4 Ammonium in the cytosol. Hydroxymethylbilane synthase (EC 4.3.1.8), encoded by WP_079441846.1.
- Hydroxymethylbilane => H2O + Uroporphyrinogen III in the cytosol. Uroporphyrinogen-III synthase (EC 4.2.1.75), encoded by WP_079441847.1.
- 2 S-Adenosyl-L-methionine + Uroporphyrinogen III => 2 S-Adenosyl-L-homocysteine + Dihydrosirohydrochlorin + H+ in the cytosol. Uroporphyrinogen methyltransferase (EC 2.1.1.107), encoded by WP_079441847.1.
- Dihydrosirohydrochlorin + NAD+ => H+ + NADH + Sirohydrochlorin in the cytosol. Sirohydrochlorin dehydrogenase (NAD) (EC 1.3.1.76), encoded by WP_079441845.1.
- Fe2+ + Sirohydrochlorin => 3 H+ + Siroheme in the cytosol. Sirohydrochlorin ferrochelatase (EC 4.99.1.4), encoded by WP_079441845.1.
- 4 H+ + Uroporphyrinogen III => 4 CO2 + Coproporphyrinogen III in the cytosol. Uroporphyrinogen decarboxylase (uroporphyrinogen III) (EC 4.1.1.37), no gene assigned.
- Coproporphyrinogen III + 2 H+ + O2 => 2 CO2 + 2 H2O + Protoporphyrinogen IX in the cytosol. Coproporphyrinogen oxidase (O2 required) (EC 1.3.3.3), encoded by WP_079438313.1 or WP_079441076.1.
- 1.5 O2 + Protoporphyrinogen IX => 3 H2O + Protoporphyrin in the cytosol. Protoporphyrinogen oxidase (aerobic) (EC 1.3.3.4), encoded by WP_079438919.1.
- Fe2+ + Protoporphyrin => 2 H+ + Protoheme in the cytosol. Ferrochelatase (EC 4.99.1.1), no gene assigned.
- 5-amino-1-(5-phospho-D-ribosyl)imidazole + H2O + NAD+ => 4-Amino-2-methyl-5-phosphomethylpyrimidine + 2 Formate + 3 H+ + NADH in the cytosol. 4-amino-2-methyl-5-phosphomethylpyrimidine synthetase, encoded by WP_079439352.1.
- 4-Amino-2-methyl-5-phosphomethylpyrimidine + ATP => 2-Methyl-4-amino-5-hydroxymethylpyrimidine diphosphate + ADP in the cytosol. Phosphomethylpyrimidine kinase (EC 2.7.4.7), encoded by WP_079439353.1.
- 2-Methyl-4-amino-5-hydroxymethylpyrimidine diphosphate + H2O => 4-Amino-2-methyl-5-phosphomethylpyrimidine + H+ + Phosphate in the cytosol. 2-Methyl-4-amino-5-hydroxymethylpyrimidine diphosphatase, encoded by WP_079440922.1 or WP_079442213.1.
- 5-Amino-6-(5'-phosphoribosylamino)uracil + H+ + NADPH => 5-Amino-6-(5'-phosphoribitylamino)uracil + NADP+ in the cytosol. 5-amino-6-(5-phosphoribosylamino)uracil reductase (EC 1.1.1.193), encoded by WP_079441998.1.
- 5-Amino-6-(5'-phosphoribitylamino)uracil + H2O => 4-(1-D-Ribitylamino)-5-aminouracil + Phosphate in the cytosol. Pyrimidine phosphatase (EC 3.1.3.-), no gene assigned.
- 4-(1-D-Ribitylamino)-5-aminouracil + 3,4-dihydroxy-2-butanone 4-phosphate => 6,7-Dimethyl-8-(1-D-ribityl)lumazine + 2 H2O + Phosphate in the cytosol. Riboflavin synthase (EC 2.5.1.78), encoded by WP_079441995.1 or (WP_079441995.1 and WP_079441997.1).
- 2 6,7-Dimethyl-8-(1-D-ribityl)lumazine => 4-(1-D-Ribitylamino)-5-aminouracil + Riboflavin in the cytosol. Riboflavin synthase (EC 2.5.1.9), encoded by WP_079441997.1 or (WP_079441995.1 and WP_079441997.1).
- ATP + Riboflavin => ADP + FMN + H+ in the cytosol. Riboflavin kinase (EC 2.7.1.26), encoded by WP_079438267.1.
- ATP + FMN + H+ => FAD + Diphosphate in the cytosol. FMN adenylyltransferase (EC 2.7.7.2), encoded by WP_079438267.1.
- FMN + H+ + NADH => Reduced FMN + NAD+ in the cytosol. FMN reductase (EC 1.5.1.42), encoded by WP_079438424.1.
- L-Aspartate + H+ => Beta-Alanine + CO2 in the cytosol. Aspartate 1-decarboxylase (EC 4.1.1.15), encoded by WP_079442031.1.
- Beta-Alanine + ATP + (R)-Pantoate => AMP + H+ + (R)-Pantothenate + Diphosphate in the cytosol. Pantothenate synthase (EC 6.3.2.1), encoded by WP_079442030.1.
- ATP + (R)-Pantothenate => D-4'-Phosphopantothenate + ADP + H+ in the cytosol. Pantothenate kinase (EC 2.7.1.33), encoded by WP_079438604.1 or WP_079440096.1.
- D-4'-Phosphopantothenate + CTP + L-Cysteine => N-((R)-4-Phosphopantothenoyl)-L-cysteine + CMP + H+ + Diphosphate in the cytosol. Phosphopantothenate-cysteine ligase (EC 6.3.2.5), encoded by WP_079438341.1.
- N-((R)-4-Phosphopantothenoyl)-L-cysteine + H+ => CO2 + Pantetheine 4'-phosphate in the cytosol. Phosphopantothenoylcysteine decarboxylase (EC 4.1.1.36), encoded by WP_079438341.1.
- ATP + H+ + Pantetheine 4'-phosphate => Dephospho-CoA + Diphosphate in the cytosol. Pantetheine-phosphate adenylyltransferase (EC 2.7.7.3), encoded by WP_079438324.1.
- ATP + Dephospho-CoA => ADP + CoA + H+ in the cytosol. Dephospho-CoA kinase (EC 2.7.1.24), encoded by WP_079439290.1.
- L-Aspartate + O2 => H+ + Hydrogen peroxide + Iminoaspartate in the cytosol. L-aspartate oxidase (EC 1.4.3.16), no gene assigned.
- Dihydroxyacetone phosphate + Iminoaspartate => 2 H2O + Phosphate + Quinolinate in the cytosol. Quinolinate synthase (EC 2.5.1.72), encoded by WP_079439299.1.
- 2 H+ + 5-Phospho-alpha-D-ribose 1-diphosphate + Quinolinate => CO2 + Nicotinate D-ribonucleotide + Diphosphate in the cytosol. Nicotinate-nucleotide diphosphorylase (carboxylating) (EC 2.4.2.19), encoded by WP_079439297.1 or WP_079439551.1.
- Dethiobiotin + 2 Sulfur <=> Biotin + Hydrogen sulfide in the cytosol. Biotin synthase (EC 2.8.1.6), encoded by WP_079439193.1.
- S-Adenosyl-L-methionine + Dethiobiotin + Sulfur => Biotin + 5'-Deoxyadenosine + H+ + L-Methionine in the cytosol. Biotin synthase (EC 2.8.1.6), encoded by WP_079439204.1.
- 5'-Deoxyadenosine + H2O => 5'-deoxyribose + Adenine in the cytosol. 5'-deoxyadenosine nuclosidase, no gene assigned.
- GTP + H2O => Cyclic pyranopterin monophosphate + Diphosphate in the cytosol. Cyclic pyranopterin monophosphate synthase (EC 4.1.99.18), encoded by (WP_079438835.1 and WP_079439840.1) or (WP_079438836.1 and WP_079441206.1).
- Cyclic pyranopterin monophosphate + Cu2+ + 2 MoaD Protein with thiocarboxylate => 5 H+ + 2 MoaD Protein with carboxylate + Molybdopterin in the cytosol. Molybdopterin synthase, no gene assigned.
- ATP + H+ + MoaD Protein with carboxylate => MoaD Protein with bound AMP + Diphosphate in the cytosol. Molybdopterin synthase sulfurylase, no gene assigned.
- IscS with bound sulfur + MoaD Protein with bound AMP + NADH => AMP + IscS sulfur acceptor protein + MoaD Protein with thiocarboxylate + NAD+ in the cytosol. MoaD sulfuration (nadh, assumed), no gene assigned.
- L-Cysteine + IscS sulfur acceptor protein => L-Alanine + IscS with bound sulfur in the cytosol. ISC Cysteine desulfuration, encoded by WP_079439900.1.
- [2Fe-1S] desulfurated iron-sulfur cluster + IscS with bound sulfur + IscU scaffold protein => 4 H+ + IscS sulfur acceptor protein + IscU with bound [2Fe-2S] cluster in the cytosol. ISC [2Fe-2S] regeneration, encoded by WP_079439899.1 and WP_079439900.1.
- 4 H+ + IscU with bound [2Fe-2S] cluster => [2Fe-2S] iron-sulfur cluster + IscU scaffold protein in the cytosol. ISC [2Fe-2S] Transfer, encoded by WP_079439899.1 and WP_079439900.1.
- [2Fe-2S] iron-sulfur cluster + S-Adenosyl-L-methionine + Dethiobiotin => [2Fe-1S] desulfurated iron-sulfur cluster + Biotin + 5'-Deoxyadenosine + H+ + L-Methionine in the cytosol. Biotin synthase, encoded by WP_079439204.1.
- ATP + H+ + Molybdopterin => Adenylated molybdopterin + Diphosphate in the cytosol. Molybdopterin adenylyltransferase (EC 2.7.7.75), encoded by WP_079438825.1.
- Molybdenum cofactor + Adenylated molybdopterin => AMP + Bis-molybdenum cofactor + Cu2+ in the cytosol. Bis-molybdenum cofactor synthase, encoded by WP_079438828.1.
- Bis-molybdenum cofactor + GTP + H+ => Bis-molybdopterin mono-guanine dinucleotide + Diphosphate in the cytosol. Bis-molybdopterin guanine dinucleotide synthase (single GDP), encoded by WP_079438829.1 or WP_079438834.1.
- Bis-molybdopterin mono-guanine dinucleotide + GTP + H+ => Bis-molybdopterin guanine dinucleotide + Diphosphate in the cytosol. Bis-molybdopterin guanine dinucleotide synthase, encoded by WP_079438829.1 or WP_079438834.1.
- 2 H+ + Molybdate + Adenylated molybdopterin => AMP + Cu2+ + H2O + Molybdenum cofactor in the cytosol. Molybdenum cofactor synthase, encoded by WP_079438828.1.
- D-Ribulose 5-phosphate => 3,4-dihydroxy-2-butanone 4-phosphate + Formate + H+ in the cytosol. 3,4-Dihydroxy-2-butanone-4-phosphate synthase (EC 4.1.99.12), encoded by WP_079441996.1.
- Oxidized glutathione + H+ + NADPH <=> 2 Reduced glutathione + NADP+ in the cytosol. Glutathione oxidoreductase (EC 1.8.1.7), no gene assigned.
- GTP + H2O => 2-Amino-4-hydroxy-6-(erythro-1,2,3-trihydroxypropyl)dihydropteridine triphosphate + Formate + H+ in the cytosol. GTP cyclohydrolase I (EC 3.5.4.16), encoded by WP_079442021.1 or WP_079442023.1.
- 2-Amino-4-hydroxy-6-(erythro-1,2,3-trihydroxypropyl)dihydropteridine triphosphate + H2O => Dihydroneopterin monophosphate + H+ + Diphosphate in the cytosol. Dihydroneopterin triphosphate pyrophosphatase (EC 3.6.1.67), encoded by WP_079439333.1 or WP_079440665.1.
- Dihydroneopterin monophosphate + H2O => Dihydroneopterin + Phosphate in the cytosol. Dihydroneopterin monophosphate dephosphorylase (EC 3.6.1.-), encoded by WP_079439333.1 or WP_079442372.1.
- ATP + GTP => AMP + Guanosine 3'-diphosphate 5'-triphosphate + H+ in the cytosol. GTP diphosphokinase (EC 2.7.6.5), encoded by WP_079440481.1 or WP_079441070.1 or WP_079441654.1.
- Guanosine 3'-diphosphate 5'-triphosphate + H2O => GTP + Diphosphate in the cytosol. Guanosine 3'-diphosphate 5'-triphosphate 3'-diphosphatase (EC 3.1.7.2), no gene assigned.
- 4-Amino-5-hydroxymethyl-2-methylpyrimidine + ATP => 4-Amino-2-methyl-5-phosphomethylpyrimidine + ADP + H+ in the cytosol. Hydroxymethylpyrimidine kinase (ATP) (EC 2.7.1.49), encoded by WP_079439353.1 or WP_079441586.1.
- 3-Methyl-2-oxobutanoate + H2O + 5,10-Methylenetetrahydrofolate => 2-Dehydropantoate + 5,6,7,8-Tetrahydrofolate in the cytosol. 3-methyl-2-oxobutanoate hydroxymethyltransferase (EC 2.1.2.11), encoded by WP_079442029.1.
- 2-Dehydropantoate + H+ + NADPH => NADP+ + (R)-Pantoate in the cytosol. 2-dehydropantoate 2-reductase (EC 1.1.1.169), encoded by WP_079437695.1 or WP_079437748.1 or WP_079442468.1.
- H2O + NAD+ => AMP + 2 H+ + NMN in the cytosol. NAD diphosphatase (EC 3.6.1.9), encoded by WP_079439145.1 or WP_079440588.1.
- ATP + NAD+ => ADP + H+ + NADP+ in the cytosol. NAD kinase (EC 2.7.1.23), encoded by WP_079439517.1.
- ATP + Deamino-NAD+ + Ammonium => AMP + H+ + NAD+ + Diphosphate in the cytosol. NAD synthase (nh3) (EC 6.3.1.5), encoded by WP_079438484.1 or WP_079439989.1.
- H2O + Nicotinamide => Nicotinate + Ammonium in the cytosol. Nicotinamidase (EC 3.5.1.19), encoded by WP_079438379.1 or WP_079438425.1 or WP_079440693.1 or WP_079441788.1.
- O-Succinylbenzoyl-CoA => CoA + 1,4-Dihydroxy-2-naphthoate in the cytosol. Naphthoate synthase (EC 4.1.3.36), no gene assigned.
- 4-Hydroxy-L-threonine + ATP => ADP + H+ + O-Phospho-4-hydroxy-L-threonine in the cytosol. 4-Hydroxy-L-threonine kinase (EC 2.7.1), no gene assigned.
- H2O + O-Phospho-4-hydroxy-L-threonine => 4-Hydroxy-L-threonine + Phosphate in the cytosol. 4-Hydroxy-L-threonine synthase (EC 4.2.3.1), encoded by WP_079442434.1.
- 2 [4Fe-4S] iron-sulfur cluster + 2 H+ + Hydrogen peroxide => 2 [3Fe-4S] damaged iron-sulfur cluster + 2 Fe3+ + 2 H2O in the cytosol. Iron-sulfur cluster damage (peroxide, spontaneous), spontaneous (no gene).
- [3Fe-4S] damaged iron-sulfur cluster + Fe2+ => [4Fe-4S] iron-sulfur cluster in the cytosol. Iron-sulfur cluster repair, encoded by WP_079441295.1.
- H2O + Pyridoxamine 5'-phosphate => Phosphate + Pyridoxamine in the cytosol. Hypothetical enyme (EC 3.1.3.74), encoded by WP_079441766.1.
- ATP + Pyridoxamine => ADP + H+ + Pyridoxamine 5'-phosphate in the cytosol. Pyridoxamine kinase (EC 2.7.1.35), encoded by WP_079441586.1.
- H2O + Pyridoxine 5'-phosphate => Phosphate + Pyridoxine in the cytosol. Pyridoxine 5-phosphate phosphatase (EC 3.1.3.74), encoded by WP_079441596.1 or WP_079441766.1 or WP_079442111.1.
- ATP + Pyridoxine => ADP + H+ + Pyridoxine 5'-phosphate in the cytosol. Pyridoxine kinase (EC 2.7.1.35), encoded by WP_079441586.1.
- ATP + Pyridoxal => ADP + H+ + Pyridoxal 5'-phosphate in the cytosol. Pyridoxal kinase (EC 2.7.1.35), encoded by WP_079441586.1.
- H2O + Pyridoxal 5'-phosphate => Phosphate + Pyridoxal in the cytosol. Pyridoxal 5-phosphate phosphatase (EC 3.1.3.74), encoded by WP_079439027.1 or WP_079440922.1 or WP_079441596.1 or WP_079441766.1 or WP_079442111.1.

Genes: WP_079440922.1, WP_079442213.1, WP_079442434.1, WP_079437949.1, WP_079439889.1, WP_079441980.1, WP_079441978.1, WP_079441979.1, WP_079441509.1, WP_079441528.1, WP_079439352.1, WP_079441998.1, WP_079442031.1, WP_079438828.1, WP_079438829.1, WP_079438834.1, WP_079439193.1, WP_079439204.1, WP_079438928.1, WP_079438835.1, WP_079439840.1, WP_079438836.1, WP_079441206.1, WP_079438313.1, WP_079441076.1, WP_079441996.1, WP_079438082.1, WP_079438237.1, WP_079439615.1, WP_079438183.1, WP_079439520.1, WP_079442018.1, WP_079439333.1, WP_079442372.1, WP_079440665.1, WP_079439290.1, WP_079437695.1, WP_079437748.1, WP_079442468.1, WP_079438277.1, WP_079439519.1, WP_079441295.1, WP_079438267.1, WP_079438424.1, WP_079442402.1, WP_079441844.1, WP_079438387.1, WP_079442021.1, WP_079442023.1, WP_079440481.1, WP_079441070.1, WP_079441654.1, WP_079441846.1, WP_079439353.1, WP_079441586.1, WP_079441766.1, WP_079439899.1, WP_079439900.1, WP_079438275.1, WP_079442283.1, WP_079442439.1, WP_079437615.1, WP_079438750.1, WP_079442029.1, WP_079438825.1, WP_079439145.1, WP_079440588.1, WP_079439517.1, WP_079438484.1, WP_079439989.1, WP_079438379.1, WP_079438425.1, WP_079440693.1, WP_079441788.1, WP_079439297.1, WP_079439551.1, WP_079442030.1, WP_079441596.1, WP_079442111.1, WP_079438604.1, WP_079440096.1, WP_079441848.1, WP_079438341.1, WP_079438919.1, WP_079438324.1, WP_079439027.1, WP_079439299.1, WP_079441995.1, WP_079441997.1, WP_079441845.1, WP_079438416.1, WP_079438417.1, WP_079441855.1, WP_079440551.1, WP_079442182.1, WP_079439350.1, WP_079441674.1, WP_079438279.1, WP_079441843.1, WP_079441847.1

Subsystem: Cofactor and Prosthetic Group Biosynthesis